Lipoprotein biosynthesis (N-acyl transfer) in Bipolaricaulis sanaerobius (SeqCode)

Class: Protein modification. Proteins placed by automatic annotation (unreviewed entries).

Member: apolipoprotein N-acyltransferase (EC 2.3.1.269). Genes: lnt (BARAN1_1202, A0A2X3MMP2)
  N-terminal S-1,2-diacyl-sn-glyceryl-L-cysteinyl-[lipoprotein] + a glycerophospholipid = N-acyl-S-1,2-diacyl-sn-glyceryl-L-cysteinyl-[lipoprotein] + a 2-acyl-sn-glycero-3-phospholipid + H(+) [RHEA:48228]
